AGORA2 Shigella sonnei FDAARGOS 71, a genome-scale metabolic model of Shigella sonnei FDAARGOS 71: subsystems with one or two reactions

Carbon fixation pathways in prokaryotes
1. 3-Hydroxypropionyl-CoA hydro-lyase
   3-hydroxypropanoyl-CoA(4-) <=> H2O + acryloyl-CoA(4-)  (cytosol)
   Genes: Shigella_sonnei_FDAARGOS_71__.RAST.CDS.205 or Shigella_sonnei_FDAARGOS_71__.RAST.CDS.1980

Aminobenzoate degradation
1. 4-Nitrophenyl phosphate phosphohydrolase, EC 3.1.3.1, 3.1.3.2, 3.1.3.41
   4-nitrophenyl phosphate(2-) + H2O => H+ + phosphate + 4-Hydroxynitrobenzene, p-Nitrophenol  (cytosol)
   Genes: Shigella_sonnei_FDAARGOS_71__.RAST.CDS.2928
2. Acylamide aminohydrolase, EC 3.5.1.4
   Benzamide + H2O => benzoate + Ammonium  (cytosol)
   Genes: Shigella_sonnei_FDAARGOS_71__.RAST.CDS.2826

Beta-alanine metabolism
1. Aminobutyraldehyde Dehydrogenase, EC 1.2.1.-, 1.2.1.19, 1.2.1.3
   4-Aminobutanal + H2O + NAD+ => 4-Aminobutanoate + 2 H+ + NADH  (cytosol)
   Genes: Shigella_sonnei_FDAARGOS_71__.RAST.CDS.4444 or Shigella_sonnei_FDAARGOS_71__.RAST.CDS.4416
2. Aspartate 1-Decarboxylase, EC 4.1.1.11, 4.1.1.15
   L-aspartate + H+ => beta-alanine + CO2  (cytosol)
   Genes: Shigella_sonnei_FDAARGOS_71__.RAST.CDS.2693

Transport, extracellular
1. Benzamide diffusion extracellular to periplasm
   Benzamide [extracellular space] <=> Benzamide [periplasm]

Biosynthesis of siderophore group nonribosomal peptides
1. isochorismatase, EC 3.3.2.1
   H2O + Isochorismate => 2,3-Dihydro-2,3-dihydroxybenzoate + Pyruvate  (cytosol)
   Genes: Shigella_sonnei_FDAARGOS_71__.RAST.CDS.3126
2. 2,3-dihydro-2,3-dihydroxybenzoate dehydrogenase, EC 1.3.1.28
   2,3-Dihydro-2,3-dihydroxybenzoate + NAD+ <=> 2,3-Dihydroxybenzoate + H+ + NADH  (cytosol)
   Genes: Shigella_sonnei_FDAARGOS_71__.RAST.CDS.3127

Nucleotide sugar metabolism
1. Glucose-1-Phosphate Thymidylyltransferase, EC 2.7.7.24
   dTTP + D-Glucose 1-phosphate + H+ => dTDP-glucose(2-) + Diphosphate  (cytosol)
   Genes: Shigella_sonnei_FDAARGOS_71__.RAST.CDS.1913 or Shigella_sonnei_FDAARGOS_71__.RAST.CDS.2905
2. DTDPglucose 4, 6-Dehydratase, EC 4.2.1.46
   dTDP-glucose(2-) => dTDP-4-dehydro-6-deoxy-alpha-D-glucose(2-) + H2O  (cytosol)
   Genes: Shigella_sonnei_FDAARGOS_71__.RAST.CDS.1912

tRNA Charging
1. glutamyl-tRNA reductase, EC 1.2.1.70
   L-Glutamyl-tRNA(Glu) + H+ + NADPH => L-Glutamate 1-semialdehyde + NADP+ + tRNA (Glu)  (cytosol)
   Genes: Shigella_sonnei_FDAARGOS_71__.RAST.CDS.4761
2. Glutamyl-tRNA synthetase, EC 6.1.1.17
   ATP + L-glutamate + tRNA (Glu) => AMP + L-Glutamyl-tRNA(Glu) + Diphosphate  (cytosol)
   Genes: Shigella_sonnei_FDAARGOS_71__.RAST.CDS.319

Miscellaneous
1. Carboxylic Acid Dissociation, EC 4.2.1.1
   CO2 + H2O <=> H+ + Bicarbonate  (cytosol)
   Genes: Shigella_sonnei_FDAARGOS_71__.RAST.CDS.2688

Drug metabolism
1. H+/K+ Gastric/Non-Gastric P-ATPase And ABC ATPase, periplasmatic, EC 3.6.3.10, 3.6.3.12
   ATP [cytosol] + H2O [cytosol] + potassium [periplasm] => ADP [cytosol] + H+ [periplasm] + potassium [cytosol] + phosphate [cytosol]
2. NAD(P) transhydrogenase, periplasmatic, EC 1.6.1.1
   2 H+ [periplasm] + NADH [cytosol] + NADP+ [cytosol] => 2 H+ [cytosol] + NAD+ [cytosol] + NADPH [cytosol]

Squalene and cholesterol synthesis
1. Isopentenyl-Diphosphate D-Isomerase, EC 5.3.3.2
   Isopentenyl diphosphate <=> Dimethylallyl diphosphate  (cytosol)
   Genes: Shigella_sonnei_FDAARGOS_71__.RAST.CDS.904

Nitrogen metabolism
1. nitric oxide dioxygenase, EC 1.14.12.17
   NADH + 2 Nitric oxide + 2 O2 => H+ + NAD+ + 2 Nitrate  (cytosol)
   Genes: Shigella_sonnei_FDAARGOS_71__.RAST.CDS.470
2. nitric oxide dioxygenase, EC 1.14.12.17
   NADPH + 2 Nitric oxide + 2 O2 => H+ + NADP+ + 2 Nitrate  (cytosol)
   Genes: Shigella_sonnei_FDAARGOS_71__.RAST.CDS.470

Oxidative phosphorylation
1. Inorganic Diphosphatase, EC 3.6.1.1
   H2O + Diphosphate => H+ + 2 phosphate  (cytosol)
   Genes: Shigella_sonnei_FDAARGOS_71__.RAST.CDS.2395

Lipoate metabolism
1. RE1944, EC 2.3.1.65
   ATP + Lipoate <=> lipoyl-AMP(1-) + Diphosphate  (cytosol)
   Genes: Shigella_sonnei_FDAARGOS_71__.RAST.CDS.2535 or Shigella_sonnei_FDAARGOS_71__.RAST.CDS.2534

Selenoamino acid metabolism
1. Selenophosphate Synthase, EC 2.7.9.3
   ATP + H2O + Selenide => AMP + phosphate + Selenophosphate  (cytosol)
   Genes: Shigella_sonnei_FDAARGOS_71__.RAST.CDS.4053

Naphthalene degradation
1. Acetyl-CoA:acetoacetyl-CoA transferase, alpha subunit (EC 2.8.3.8), EC 2.8.3.-
   Naphthyl-2-methyl-succinic acid + Succinyl-CoA <=> Naphthyl-2-methyl-succinyl-CoA + Succinate  (cytosol)
   Genes: (Shigella_sonnei_FDAARGOS_71__.RAST.CDS.4130 or Shigella_sonnei_FDAARGOS_71__.RAST.CDS.79) and (Shigella_sonnei_FDAARGOS_71__.RAST.CDS.4130 or Shigella_sonnei_FDAARGOS_71__.RAST.CDS.78)